# Tryptophan metabolism - Oscillibacter hominis
KEGG pathway ohi00380
Organism: Oscillibacter hominis (Prokaryotes > Bacteria > Clostridia > Oscillibacter)
Projected from a reference pathway through KEGG orthologs, so not all of it need apply to this organism.
Only part of this genome's gene assignments is listed here.
Class: Metabolism > Amino acid metabolism

Reactions:
- 2-Oxoadipate => Glutaryl-CoA. 2-Oxoadipate + CoA + NAD+ <=> Glutaryl-CoA + CO2 + NADH + H+ (R01933, EC 1.2.1.-). Catalysed by dihydrolipoyl dehydrogenase: lpdA (H8790_00985).
